A KEGG organism pathway
Organism: Rhodococcus gordoniae (Prokaryotes > Bacteria > Actinomycetota > Rhodococcus)
Projected from a reference pathway through KEGG orthologs, so not all of it need apply to this organism.

## Reactions
(6Z,9Z,12Z,15Z,18Z,21Z)-Tetracosahexaenoyl-CoA => (2E,6Z,9Z,12Z,15Z,18Z,21Z)-Tetracosaheptaenoyl-CoA. (6Z,9Z,12Z,15Z,18Z,21Z)-Tetracosahexaenoyl-CoA + Oxygen <=> (2E,6Z,9Z,12Z,15Z,18Z,21Z)-Tetracosaheptaenoyl-CoA + Hydrogen peroxide (R07934, EC 1.3.3.6). Catalysed by acyl-CoA oxidase: NMQ04_16075.
(6Z,9Z,12Z,15Z,18Z)-Tetracosapentaenoyl-CoA => (2E,6Z,9Z,12Z,15Z,18Z)-Tetracosahexaenoyl-CoA. (6Z,9Z,12Z,15Z,18Z)-Tetracosapentaenoyl-CoA + Oxygen <=> (2E,6Z,9Z,12Z,15Z,18Z)-Tetracosahexaenoyl-CoA + Hydrogen peroxide (R07950, EC 1.3.3.6). Catalysed by acyl-CoA oxidase: NMQ04_16075.
Palmitoyl-CoA => Hexadecanoic acid. Palmitoyl-CoA + H2O <=> CoA + Hexadecanoic acid (R01274, EC 3.1.2.20). Catalysed by acyl-CoA thioesterase II: tesB (NMQ04_09395), NMQ04_12210.
Octadecanoyl-[acyl-carrier protein] => Oleoyl-[acyl-carrier protein]. Octadecanoyl-[acyl-carrier protein] + 2 Reduced ferredoxin + Oxygen + 2 H+ <=> Oleoyl-[acyl-carrier protein] + 2 Oxidized ferredoxin + 2 H2O (R03370, EC 1.14.19.2). Catalysed by acyl-[acyl-carrier protein] desaturase: NMQ04_03490.
Links Stearoyl-CoA and Oleoyl-CoA. Stearoyl-CoA + NADPH + H+ + Oxygen <=> Oleoyl-CoA + NADP+ + 2 H2O (R12048, EC 1.14.19.-). Catalysed by NADPH-dependent stearoyl-CoA 9-desaturase: NMQ04_07775, NMQ04_14340, NMQ04_14345, NMQ04_16560; stearoyl-CoA 9-desaturase NADPH oxidoreductase: NMQ04_07770, NMQ04_14350, NMQ04_16565.

The pathway described above: Biosynthesis of unsaturated fatty acids - Rhodococcus gordoniae
KEGG pathway rgor01040
Class: Metabolism > Lipid metabolism
